L-homocysteine biosynthesis in Urocynchramus pylzowi

Class: Amino-acid biosynthesis. Proteins placed by automatic annotation (unreviewed entries).

Sub-pathway: L-homocysteine from S-adenosyl-L-homocysteine
Step 1 of 1: adenosylhomocysteinase (EC 3.13.2.1). Genes: Ahcyl2 (UROPYL_R02745, A0A7K5TLR2)
  S-adenosyl-L-homocysteine + H2O = L-homocysteine + adenosine [RHEA:21708]
